One subsystem of AGORA2 Citrobacter portucalensis P10159, a genome-scale metabolic model of Citrobacter portucalensis P10159, version 2.01: 9 reactions and 9 genes.

- Acetoacetyl-CoA + Acetate <=> Acetoacetate + Acetyl-CoA in the cytosol. Acetyl-CoA:acetoacetyl-CoA transferase, reversible (EC 2.8.3.8), encoded by Citrobacter_portucalensis_P10159__.RAST.CDS.663 and Citrobacter_portucalensis_P10159__.RAST.CDS.663.
- (R)-3-hydroxybutyrate + NAD+ <=> Acetoacetate + H+ + NADH in the cytosol. (R)-3-Hydroxybutanoate:NAD+ oxidoreductase (EC 1.1.1.30), encoded by Citrobacter_portucalensis_P10159__.RAST.CDS.384.
- Acetate + Butanoyl-CoA <=> Acetyl-CoA + Butyrate in the cytosol. Acetyl-CoA:butyrate-CoA transferase, reversible (EC 2.8.3.8), encoded by Citrobacter_portucalensis_P10159__.RAST.CDS.663 and Citrobacter_portucalensis_P10159__.RAST.CDS.663.
- crotonoyl-CoA(4-) + H+ + NADH <=> Butanoyl-CoA + NAD+ in the cytosol. acyl-CoA dehydrogenase (butanoyl-CoA) (EC 1.3.8.1), encoded by Citrobacter_portucalensis_P10159__.RAST.CDS.1825.
- D-Malate + NAD+ => CO2 + NADH + Pyruvate in the cytosol. malate decarboxylating oxidoreductase (decarboxylating) (EC 1.1.1.83), encoded by Citrobacter_portucalensis_P10159__.RAST.CDS.32 and Citrobacter_portucalensis_P10159__.RAST.CDS.32.
- Acetoacetyl-CoA + H+ + NADPH => (S)-3-hydroxybutanoyl-CoA(4-) + NADP+ in the cytosol. acetoacetyl-CoA reductase reversible, encoded by Citrobacter_portucalensis_P10159__.RAST.CDS.386.
- (S)-3-hydroxybutanoyl-CoA(4-) <=> (R)-3-hydroxybutanoyl-CoA(4-) in the cytosol. (S)-3-Hydroxybutanoyl-coa[c] 3-epimerase (EC 5.1.2.3), encoded by Citrobacter_portucalensis_P10159__.RAST.CDS.4328 or Citrobacter_portucalensis_P10159__.RAST.CDS.2905.
- H2O + NAD+ + Succinic semialdehyde <=> 2 H+ + NADH + Succinate in the cytosol. succinate-semialdehyde dehydrogenase (NAD), reversible (EC 1.2.1.16, 1.2.1.24), encoded by Citrobacter_portucalensis_P10159__.RAST.CDS.447.
- H2O + NADP+ + Succinic semialdehyde <=> 2 H+ + NADPH + Succinate in the cytosol. succinate-semialdehyde dehydrogenase (NADP), reversible (EC 1.2.1.16), encoded by Citrobacter_portucalensis_P10159__.RAST.CDS.3928.

Genes: Citrobacter_portucalensis_P10159__.RAST.CDS.4328, Citrobacter_portucalensis_P10159__.RAST.CDS.2905, Citrobacter_portucalensis_P10159__.RAST.CDS.663, Citrobacter_portucalensis_P10159__.RAST.CDS.1825, Citrobacter_portucalensis_P10159__.RAST.CDS.384, Citrobacter_portucalensis_P10159__.RAST.CDS.32, Citrobacter_portucalensis_P10159__.RAST.CDS.386, Citrobacter_portucalensis_P10159__.RAST.CDS.447, Citrobacter_portucalensis_P10159__.RAST.CDS.3928

Subsystem: Butanoate metabolism